One subsystem of AGORA2 Clostridium boliviensis ERR171272, a genome-scale metabolic model of Clostridium boliviensis ERR171272, version 2.01: 21 reactions and 22 genes.

1. Methyltransferase, EC 2.1.1.-
   5 Methyltetrahydropteroyltri L glutamate + S-Adenosyl-L-homocysteine + proton <=> S-Adenosyl-L-methionine + Tetrahydropteroyltri L glutamate  (cytosol)
   Genes: ERR171272.contigs.RAST.CDS.2783
   MetaNetX MNXR29256

2. Adenosylhomocysteinase, EC 3.3.1.1
   S-Adenosyl-L-homocysteine + Water <=> Adenosine + L-homocysteine  (cytosol)
   Genes: ERR171272.contigs.RAST.CDS.3712
   MetaNetX MNXR578

3. O-Acetyl-L-homoserine acetate-lyase, EC 2.5.1.49
   O-Acetyl-L-homoserine + Reduced thioredoxin + thiosulfate(2-) <=> Acetate + proton + L-homocysteine + Sulfite + Oxidized thioredoxin  (cytosol)
   Genes: ERR171272.contigs.RAST.CDS.3245 or ERR171272.contigs.RAST.CDS.4646 or ERR171272.contigs.RAST.CDS.4433 or ERR171272.contigs.RAST.CDS.2685
   MetaNetX MNXR93985

4. cysteine synthase (Thiosulfate), EC 2.5.1.47
   O-Acetyl-L-serine + Reduced thioredoxin + thiosulfate(2-) <=> Acetate + L-cysteine + proton + Sulfite + Oxidized thioredoxin  (cytosol)
   Genes: ERR171272.contigs.RAST.CDS.6040 or ERR171272.contigs.RAST.CDS.4653
   MetaNetX MNXR82091

5. Cysteine Desulfhydrase, EC 4.4.1.1
   L-cysteine + Water => Hydrogen sulfide + Ammonium + Pyruvate  (cytosol)
   Genes: ERR171272.contigs.RAST.CDS.1731 or ERR171272.contigs.RAST.CDS.4650 or ERR171272.contigs.RAST.CDS.2361
   MetaNetX MNXR82085

6. O-acetylhomoserine (thiol)-lyase, EC 2.5.1.49
   O-Acetyl-L-homoserine + Hydrogen sulfide => Acetate + proton + L-homocysteine  (cytosol)
   Genes: ERR171272.contigs.RAST.CDS.2685 or ERR171272.contigs.RAST.CDS.4433 or ERR171272.contigs.RAST.CDS.4646 or ERR171272.contigs.RAST.CDS.3245
   MetaNetX MNXR30666

7. 5-MethyltetrahydrofolateL-homocysteine S-methyltransferase, EC 2.1.1.13
   5-Methyltetrahydrofolate + L-homocysteine <=> proton + L-methionine + 5,6,7,8-Tetrahydrofolate  (cytosol)
   Genes: ERR171272.contigs.RAST.CDS.4281 or ERR171272.contigs.RAST.CDS.4280
   MetaNetX MNXR3495

8. Methionine Adenosyltransferase, EC 2.5.1.6
   ATP + Water + L-methionine => S-Adenosyl-L-methionine + hydrogenphosphate + Diphosphate  (cytosol)
   Genes: ERR171272.contigs.RAST.CDS.2773
   Rhea 21083; KEGG R00177; MetaNetX MNXR101407

9. L-methionine-S-oxide reductase, reversible, EC 1.8.4.13, 1.8.4.14
   L-Methionine Sulfoxide + Reduced thioredoxin <=> Water + L-methionine + Oxidized thioredoxin  (cytosol)
   Genes: ERR171272.contigs.RAST.CDS.4102
   MetaNetX MNXR83306

10. 5 methyltetrahydropteroyltriglutamate homocysteine S methyltransferase, EC 2.1.1.14
   5 Methyltetrahydropteroyltri L glutamate + L-homocysteine => L-methionine + Tetrahydropteroyltri L glutamate  (cytosol)
   Genes: ERR171272.contigs.RAST.CDS.2783
   MetaNetX MNXR7613

11. cysteine synthase, EC 2.5.1.47
   O-Acetyl-L-serine + Hydrogen sulfide => Acetate + L-cysteine + proton  (cytosol)
   Genes: ERR171272.contigs.RAST.CDS.4653 or ERR171272.contigs.RAST.CDS.6040
   MetaNetX MNXR30965

12. O-Acetyl-L-homoserine succinate-lyase (adding cysteine), EC 2.5.1.48
   O-Acetyl-L-homoserine + L-cysteine => Acetate + L-cystathionine + proton  (cytosol)
   Genes: ERR171272.contigs.RAST.CDS.4649
   MetaNetX MNXR79604

13. cystathionine b-lyase, EC 4.4.1.8
   L-cystathionine + Water => L-homocysteine + Ammonium + Pyruvate  (cytosol)
   Genes: ERR171272.contigs.RAST.CDS.1731 or ERR171272.contigs.RAST.CDS.4650 or ERR171272.contigs.RAST.CDS.2361
   MetaNetX MNXR93712

14. O-succinylhomoserine lyase reversible, EC 4.2.99.9
   L-cysteine + O-Succinyl-L-homoserine <=> L-cystathionine + proton + Succinate  (cytosol)
   Genes: ERR171272.contigs.RAST.CDS.4649
   MetaNetX MNXR15065

15. O-succinylhomoserine lyase (H2S), irreversible, EC 4.2.99.9
   Hydrogen sulfide + O-Succinyl-L-homoserine => proton + L-homocysteine + Succinate  (cytosol)
   Genes: ERR171272.contigs.RAST.CDS.3245 or ERR171272.contigs.RAST.CDS.4433 or ERR171272.contigs.RAST.CDS.2685 or ERR171272.contigs.RAST.CDS.4646
   MetaNetX MNXR32404

16. S-adenosylhomocysteine nucleosidase reversible, EC 3.2.2.9
   S-Adenosyl-L-homocysteine + Water <=> Adenine + S-Ribosyl-L-homocysteine  (cytosol)
   Genes: ERR171272.contigs.RAST.CDS.5018 and ERR171272.contigs.RAST.CDS.5018
   MetaNetX MNXR579

17. S-ribosylhomocysteine cleavage enzyme, EC 4.4.1.21
   S-Ribosyl-L-homocysteine => 4,5-dihydroxy-2,3-pentanedione + L-homocysteine  (cytosol)
   Genes: ERR171272.contigs.RAST.CDS.5713
   MetaNetX MNXR4623

18. homoserine O-succinyltransferase, EC 2.3.1.46
   L-homoserine + Succinyl-CoA => Coenzyme A + O-Succinyl-L-homoserine  (cytosol)
   Genes: ERR171272.contigs.RAST.CDS.2001
   MetaNetX MNXR3051

19. O-succinylhomoserine lyase (elimination)
   Water + O-Succinyl-L-homoserine => 2-Oxobutanoate + proton + Ammonium + Succinate  (cytosol)
   Genes: ERR171272.contigs.RAST.CDS.4649

20. Serine acetyltransferase (EC 2.3.1.30)
   Acetyl-CoA + L-serine => O-Acetyl-L-serine + Coenzyme A  (cytosol)
   Genes: ERR171272.contigs.RAST.CDS.797
   MetaNetX MNXR4808

21. L-Serine Ammonia-Lyase Ec:4.3.1.17
   L-serine => Ammonium + Pyruvate  (cytosol)
   Genes: ERR171272.contigs.RAST.CDS.1069 and ERR171272.contigs.RAST.CDS.1070
   MetaNetX MNXR84190

Genes: ERR171272.contigs.RAST.CDS.2783, ERR171272.contigs.RAST.CDS.3712, ERR171272.contigs.RAST.CDS.5018, ERR171272.contigs.RAST.CDS.2685, ERR171272.contigs.RAST.CDS.4433, ERR171272.contigs.RAST.CDS.4646, ERR171272.contigs.RAST.CDS.3245, ERR171272.contigs.RAST.CDS.1731, ERR171272.contigs.RAST.CDS.4650, ERR171272.contigs.RAST.CDS.2361, ERR171272.contigs.RAST.CDS.4653, ERR171272.contigs.RAST.CDS.6040, ERR171272.contigs.RAST.CDS.2001, ERR171272.contigs.RAST.CDS.2773, ERR171272.contigs.RAST.CDS.4649, ERR171272.contigs.RAST.CDS.4102, ERR171272.contigs.RAST.CDS.4281, ERR171272.contigs.RAST.CDS.4280, ERR171272.contigs.RAST.CDS.5713, ERR171272.contigs.RAST.CDS.797, ERR171272.contigs.RAST.CDS.1069, ERR171272.contigs.RAST.CDS.1070

Subsystem: Methionine and cysteine metabolism